Organism: Haematospirillum jordaniae. Proteins placed by automatic annotation (unreviewed entries).

Sub-pathway: glutaryl-CoA from L-lysine
Step 6 of 6: dihydrolipoyllysine-residue succinyltransferase (EC 2.3.1.61). Genes: AY555_04775 (A0A143DD57)
  N(6)-[(R)-dihydrolipoyl]-L-lysyl-[protein] + succinyl-CoA = N(6)-[(R)-S(8)-succinyldihydrolipoyl]-L-lysyl-[protein] + CoA [RHEA:15213]

Pathway: L-lysine degradation via saccharopine pathway (amino-acid degradation) in Haematospirillum jordaniae.
